Organism: Ameiurus melas. Proteins placed by automatic annotation (unreviewed entries).

Member: purine-nucleoside phosphorylase (EC 2.4.2.1). Genes: AMELA_G00038080 (A0A7J6B8Y9)
  guanosine + phosphate = alpha-D-ribose 1-phosphate + guanine [RHEA:13233]
  inosine + phosphate = alpha-D-ribose 1-phosphate + hypoxanthine [RHEA:27646]
  2'-deoxyguanosine + phosphate = 2-deoxy-alpha-D-ribose 1-phosphate + guanine [RHEA:27738]
  2'-deoxyinosine + phosphate = 2-deoxy-alpha-D-ribose 1-phosphate + hypoxanthine [RHEA:27750]
Member: purine-nucleoside phosphorylase (EC 2.4.2.1). Genes: AMELA_G00077100 (A0A7J6AZ17), AMELA_G00060400 (A0A7J6B1Q7)
  inosine + phosphate = alpha-D-ribose 1-phosphate + hypoxanthine [RHEA:27646]
  guanosine + phosphate = alpha-D-ribose 1-phosphate + guanine [RHEA:13233]
  2'-deoxyguanosine + phosphate = 2-deoxy-alpha-D-ribose 1-phosphate + guanine [RHEA:27738]
  2'-deoxyinosine + phosphate = 2-deoxy-alpha-D-ribose 1-phosphate + hypoxanthine [RHEA:27750]
Member: purine-nucleoside phosphorylase (EC 2.4.2.1). Genes: AMELA_G00214860 (A0A7J6A2J3), AMELA_G00005160 (A0A7J6BFS4)
  inosine + phosphate = alpha-D-ribose 1-phosphate + hypoxanthine [RHEA:27646]
  guanosine + phosphate = alpha-D-ribose 1-phosphate + guanine [RHEA:13233]
  2'-deoxyinosine + phosphate = 2-deoxy-alpha-D-ribose 1-phosphate + hypoxanthine [RHEA:27750]
  2'-deoxyguanosine + phosphate = 2-deoxy-alpha-D-ribose 1-phosphate + guanine [RHEA:27738]

Pathway: purine nucleoside salvage (purine metabolism) in Ameiurus melas.
